Phosphotransferase system (PTS) - Sinorhizobium garamanticum
KEGG pathway egi02060
Organism: Sinorhizobium garamanticum (Prokaryotes > Bacteria > Alphaproteobacteria > Sinorhizobium)
Genes are placed on KEGG's reference pathway by orthology. The organism may not use every step.
Class: Environmental Information Processing > Membrane transport

The phosphoenolpyruvate (PEP)-dependent phosphotransferase system (PTS) is a major mechanism used by bacteria for uptake of carbohydrates, particularly hexoses, hexitols, and disaccharides, where the source of energy is from PEP. The PTS consists of two general components, enzyme I (EI) and histidine phosphocarrier protein (HPr), and of membrane-bound sugar specific permeases (enzymes II). Each enzyme II (EII) complex consists of one or two hydrophobic integral membrane domains (domains C and D) and two hydrophilic domains (domains A and B). EII complexes may exist as distinct proteins or as a single multidomain protein. The PTS catalyzes the uptake of carbohydrates and their conversion into their respective phosphoesters during transport. There are four successive phosphoryl transfers in the PTS. Initial autophosphorylation of EI, using PEP as a substrate, is followed by transfer of the phosphoryl group from EI to HPr. EIIA catalyzes the self-phosphoryl transfer from HPr after which the phosphoryl group is transferred to histidine or cysteine residues of EIIB. The sugar is transported through the membrane-bound EIIC and is phosphorylated by the appropriate sugar-specific EIIB.

## Interactions and regulation (reference wiring, genes placed by orthology)
- PZN02_000238 [ptsI] activates PZN02_000239 [ptsH]/PZN02_001209 [ptsH] by phosphorylation.
- PZN02_000239 [ptsH]/PZN02_001209 [ptsH] activates PZN02_001208 [manXa] by phosphorylation.
- PZN02_001208 [manXa] is linked to D-Mannose 6-phosphate (relation type not given).
- D-Mannose is linked to PZN02_001208 [manXa] (relation type not given).
- Nitrogen is linked to ptsN (relation type not given).

## Genes
- PZN02_000238: PEP-utilizing enzyme [K08483; EC 2.7.3.9]
- PZN02_000239: HPr family phosphocarrier protein [K02784]
- PZN02_001209: HPr family phosphocarrier protein [K02784]
- PZN02_001208: PTS sugar transporter subunit IIA [K02793; EC 2.7.1.191]
- ptsP (PZN02_001945): phosphoenolpyruvate--protein phosphotransferase [K08484; EC 2.7.3.9]
- ptsN (PZN02_000834): PTS IIA-like nitrogen regulatory protein PtsN [K02806; EC 2.7.1.-]
